Menaquinone biosynthesis in Tetragenococcus halophilus subsp. halophilus

Class: Quinol/quinone metabolism. Proteins placed by automatic annotation (unreviewed entries).

Sub-pathway: menaquinol from 1,4-dihydroxy-2-naphthoate
Step 2 of 2: demethylmenaquinone methyltransferase (EC 2.1.1.163). Genes: menG (TEHN7118_0715, A0A2H6CSE1)
  a 2-demethylmenaquinol + S-adenosyl-L-methionine = a menaquinol + S-adenosyl-L-homocysteine + H(+) [RHEA:42640]

Not placed at a step:
Other members. Genes: TEHN7118_0759 (A0A2H6CSI3), TEHN7118_0640 (A0A2H6DLN8)
